Organism: Carpinus fangiana
Source: MapMan bin assignment (PLAZA 5.0)

Auxiliary component NAA25 (1):
Cfa011778

MapMan bin: Protein modification > acetylation > NatB N-terminal acetylase complex
Identifier: 18.2.2
Parent bin: Protein modification > acetylation
Child terms with annotated genes: Protein modification > acetylation > NatB N-terminal acetylase complex > auxiliary component NAA25 (1)
